DNA replication in Caenorhabditis remanei

Class: Genetic information processing. Proteins placed by automatic annotation (unreviewed entries).

Member: ribonucleoside-diphosphate reductase (EC 1.17.4.1). Genes: Cre-rnr-1 (CRE_25333, E3LSK7)
  a 2'-deoxyribonucleoside 5'-diphosphate + [thioredoxin]-disulfide + H2O = a ribonucleoside 5'-diphosphate + [thioredoxin]-dithiol [RHEA:23252]
Other members. Genes: FL82_20466 (A0A260YPI5)
